Organism: Chenopodium quinoa
Source: MapMan bin assignment (PLAZA 5.0)

Component CAP-D2B (2):
LOC110682748, LOC110711961

Component CAP-G2 (2):
- AUR62040247
- LOC110682427 (uncharacterized LOC110682427)

Component CAP-H2 (2):
AUR62015273, LOC110735000

MapMan bin: Cell cycle organisation > mitosis and meiosis > chromatin condensation > condensin II complex
Identifier: 13.3.1.3
Parent bin: Cell cycle organisation > mitosis and meiosis > chromatin condensation
Child terms with annotated genes: Cell cycle organisation > mitosis and meiosis > chromatin condensation > condensin II complex > component CAP-D2B (2); Cell cycle organisation > mitosis and meiosis > chromatin condensation > condensin II complex > component CAP-G2 (2); Cell cycle organisation > mitosis and meiosis > chromatin condensation > condensin II complex > component CAP-H2 (2)
